A6IC30
Organism: Rattus norvegicus (translated from human by orthology)
Evidence: text mining, prediction, high-throughput screens or automatic expansion of pathway diagrams; not curated as such by hand
Identifier: A6IC30

Text-mined or predicted regulation:
- Transcription factors without a cited paper, each regulates transcription of A6IC30: A0A8I5ZMQ8, Egr1, Fos, Foxa1, Gata3, Tfap2c [PAZAR, DoRothEA confidence D]; Nfkb2, Znf24 [ReMap, DoRothEA confidence D]; Rad21 [ENCODE-proximal]